MapMan bin: Protein biosynthesis > ribosome biogenesis > large ribosomal subunit (LSU) > LSU processome > pre-60S ribosomal subunit nuclear export > NOC export complexes
Species: Anthoceros agrestis
Database: MapMan bin assignment (PLAZA 5.0)
Identifier: 17.1.2.2.2.1
Parent bin: Protein biosynthesis > ribosome biogenesis > large ribosomal subunit (LSU) > LSU processome > pre-60S ribosomal subunit nuclear export
Child terms with annotated genes: Protein biosynthesis > ribosome biogenesis > large ribosomal subunit (LSU) > LSU processome > pre-60S ribosomal subunit nuclear export > NOC export complexes > component NOC1/SWA2 (1); Protein biosynthesis > ribosome biogenesis > large ribosomal subunit (LSU) > LSU processome > pre-60S ribosomal subunit nuclear export > NOC export complexes > component NOC2 (1); Protein biosynthesis > ribosome biogenesis > large ribosomal subunit (LSU) > LSU processome > pre-60S ribosomal subunit nuclear export > NOC export complexes > component NOC3 (1)

Protein biosynthesis > ribosome biogenesis > large ribosomal subunit (LSU) > LSU processome > pre-60S ribosomal subunit nuclear export > NOC export complexes > component NOC1/SWA2 (1):
- AagrBONN_evm.TU.Sc2ySwM_228.3616

Protein biosynthesis > ribosome biogenesis > large ribosomal subunit (LSU) > LSU processome > pre-60S ribosomal subunit nuclear export > NOC export complexes > component NOC2 (1):
AagrBONN_evm.TU.Sc2ySwM_362.557

Protein biosynthesis > ribosome biogenesis > large ribosomal subunit (LSU) > LSU processome > pre-60S ribosomal subunit nuclear export > NOC export complexes > component NOC3 (1):
AagrBONN_evm.TU.Sc2ySwM_117.3368
